Fructose and mannose metabolism - Loktanella salsilacus
KEGG pathway lsal00051
Organism: Loktanella salsilacus (Prokaryotes > Bacteria > Alphaproteobacteria > Loktanella)
Derived from the reference map by orthology, which does not show that the pathway is active here.
Class: Metabolism > Carbohydrate metabolism

[GDP-Man biosynthesis, Fru-6P => GDP-Man (module M01000, complete in this genome)]
1) D-Fructose 6-phosphate <=> D-Mannose 6-phosphate. D-Mannose 6-phosphate <=> D-Fructose 6-phosphate (R00772, EC 5.3.1.8). Catalysed by mannose-1-phosphate guanylyltransferase / mannose-6-phosphate isomerase: KBK07_16160, KBK07_17240.
2) D-Mannose 6-phosphate <=> D-Mannose 1-phosphate (R01818, EC 5.4.2.8). Catalysed by phosphomannomutase: KBK07_16505.
3) D-Mannose 1-phosphate => GDP-mannose. GTP + D-Mannose 1-phosphate <=> Diphosphate + GDP-mannose (R00885, EC 2.7.7.13). Catalysed by mannose-1-phosphate guanylyltransferase / mannose-6-phosphate isomerase: KBK07_16160, KBK07_17240.

[Further reactions]
  D-Fructose => D-Fructose 6-phosphate. ATP + D-Fructose <=> ADP + D-Fructose 6-phosphate (R00760, EC 2.7.1.4). Catalysed by fructokinase: KBK07_03365.
  D-Fructose 1,6-bisphosphate => D-Fructose 6-phosphate. D-Fructose 1,6-bisphosphate + H2O <=> D-Fructose 6-phosphate + Orthophosphate (R00762, EC 3.1.3.11). Catalysed by fructose-1,6-bisphosphatase II / sedoheptulose-1,7-bisphosphatase: glpX (KBK07_04505).
  D-Fructose 1,6-bisphosphate <=> D-Glyceraldehyde 3-phosphate. D-Fructose 1,6-bisphosphate <=> Glycerone phosphate + D-Glyceraldehyde 3-phosphate (R01068, EC 4.1.2.13). Catalysed by fructose-bisphosphate aldolase, class I: KBK07_08390; fructose-bisphosphate aldolase, class II: KBK07_07075.
  D-Glyceraldehyde 3-phosphate <=> Glycerone phosphate (R01015, EC 5.3.1.1). Catalysed by triosephosphate isomerase (TIM): KBK07_05530.
  D-Fructose 1-phosphate <=> Glycerone phosphate + D-Glyceraldehyde (R02568, EC 4.1.2.13). Catalysed by fructose-bisphosphate aldolase, class I: KBK07_08390; fructose-bisphosphate aldolase, class II: KBK07_07075.
  D-Mannose => D-Mannose 6-phosphate. Protein N(pi)-phospho-L-histidine + D-Mannose <=> Protein histidine + D-Mannose 6-phosphate (R02630, EC 2.7.1.191). Catalysed by mannose PTS system EIIA component: KBK07_00735.
  GDP-mannose => GDP-D-mannuronate. GDP-mannose + H2O + 2 NAD+ <=> GDP-D-mannuronate + 2 NADH + 2 H+ (R00880, EC 1.1.1.132). Catalysed by GDP-mannose 6-dehydrogenase: KBK07_17255.
  GDP-D-mannuronate => (beta-D-Mannuronate)n. GDP-D-mannuronate + (beta-D-Mannuronate)n <=> (beta-D-Mannuronate)n + GDP (R08692, EC 2.4.1.33). Catalysed by mannuronan synthase: KBK07_17250.
  (beta-D-Mannuronate)n <=> (Alginate)n (R08693, EC 5.1.3.37). Catalysed by mannuronan 5-epimerase: KBK07_17235.
  (Alginate)n <=> Oligouronide with 4-deoxy-alpha-L-erythro-hex-4-enopyranuronosyl group (R03706, EC 4.2.2.3). Catalysed by poly(beta-D-mannuronate) lyase: KBK07_17200.
  2-Dehydro-3-deoxy-L-rhamnonate => 2,4-Diketo-3-deoxy-L-fuconate. 2-Dehydro-3-deoxy-L-rhamnonate + NAD+ <=> 2,4-Diketo-3-deoxy-L-fuconate + NADH + H+ (R11339, EC 1.1.1.401). Catalysed by 2-dehydro-3-deoxy-L-rhamnonate dehydrogenase (NAD+): KBK07_18480.
  2,4-Diketo-3-deoxy-L-fuconate => (S)-Lactate. 2,4-Diketo-3-deoxy-L-fuconate + H2O <=> (S)-Lactate + Pyruvate (R10691, EC 3.7.1.26). Catalysed by 2,4-didehydro-3-deoxy-L-rhamnonate hydrolase: KBK07_13465.
  alpha-D-Glucose <=> D-Fructose (R00878, EC 5.3.1.5). Catalysed by xylose isomerase: xylA (KBK07_14395).
  L-Fucose => L-Fucono-1,5-lactone. L-Fucose + NAD+ <=> L-Fucono-1,5-lactone + NADH + H+ (R08926, EC 1.1.1.122). Catalysed by D-threo-aldose 1-dehydrogenase: KBK07_13495.
  L-Fucono-1,5-lactone => L-Fuconate. L-Fucono-1,5-lactone + H2O <=> L-Fuconate (R10689, EC 3.1.1.120). Catalysed by L-fucono-1,5-lactonase: KBK07_16925.
  2-Dehydro-3-deoxy-L-fuconate => 2,4-Diketo-3-deoxy-L-fuconate. 2-Dehydro-3-deoxy-L-fuconate + NAD+ <=> 2,4-Diketo-3-deoxy-L-fuconate + NADH + H+ (R10690, EC 1.1.1.434). Catalysed by 2-dehydro-3-deoxy-L-fuconate 4-dehydrogenase: KBK07_05265.
  Mannitol <=> D-Fructose. Mannitol + NAD+ <=> D-Fructose + NADH + H+ (R00868, EC 1.1.1.67). Catalysed by mannitol 2-dehydrogenase: KBK07_13745.

[Modules complete in this genome]
  GDP-Man biosynthesis, Fru-6P => GDP-Man (M01000)
